L-lysine biosynthesis via DAP pathway in Bordetella pertussis Tohama I

Class: Amino-acid biosynthesis. Proteins placed by automatic annotation (unreviewed entries).

Sub-pathway: (S)-tetrahydrodipicolinate from L-aspartate
Step 1 of 4: aspartate kinase (EC 2.7.2.4). Genes: ask (BP1913, Q7VX91)
  L-aspartate + ATP = 4-phospho-L-aspartate + ADP [RHEA:23776]
Step 3 of 4: 4-hydroxy-tetrahydrodipicolinate synthase (EC 4.3.3.7). Genes: BP3687 (Q7VT65)
  L-aspartate 4-semialdehyde + pyruvate = (2S,4S)-4-hydroxy-2,3,4,5-tetrahydrodipicolinate + H2O + H(+) [RHEA:34171]

Sub-pathway: DL-2,6-diaminopimelate from LL-2,6-diaminopimelate
Step 1 of 1: diaminopimelate epimerase (EC 5.1.1.7). Genes: dapF (BP3074, Q7VUL2)
  (2S,6S)-2,6-diaminopimelate = meso-2,6-diaminopimelate [RHEA:15393]

Sub-pathway: L-lysine from DL-2,6-diaminopimelate
Step 1 of 1: diaminopimelate decarboxylase (EC 4.1.1.20). Genes: lysA (BP3653, Q7VT97)
  meso-2,6-diaminopimelate + H(+) = L-lysine + CO2 [RHEA:15101]
